A KEGG organism pathway
Organism: Glycine max (soybean) (Eukaryotes > Plants > Eudicots > Pea family)
Genes are placed on KEGG's reference pathway by orthology. The organism may not use every step.

Genes:
* 100306458: uncharacterized protein LOC100306458 [K03094]
* 100527683: SKP1-like protein [K03094]
* 100790479: SKP1-like protein 1A [K03094]
* 100791526: SKP1-like protein 1A [K03094]
* 100798104: uncharacterized protein LOC100798104 [K03094]
* 100803525: SKP1-like protein 14 [K03094]
* 100809769: SKP1-like protein 1A isoform X2 [K03094]
* 100811974: SKP1-like protein 14 [K03094]
* 100780095: putative casein kinase II subunit beta [K03115]
* 100784315: putative casein kinase II subunit beta [K03115]
* 100784848: putative casein kinase II subunit beta [K03115]
* 100789357: putative casein kinase II subunit beta isoform 1 [K03115]
* 100793573: putative casein kinase II subunit beta-4 [K03115]
* 100799304: putative casein kinase II subunit beta [K03115]
* 100787114: histone acetyltransferase HAC1 isoform X1 [K04498; EC 2.3.1.48]
* 100800511: histone acetyltransferase HAC1 [K04498; EC 2.3.1.48]
* 100809207: histone acetyltransferase HAC1 isoform X1 [K04498; EC 2.3.1.48]
* 102664049: histone acetyltransferase HAC12 [K04498; EC 2.3.1.48]
* 100781272: transcription factor-like protein DPB [K04683]
* 100797603: transcription factor-like protein DPB isoform X1 [K04683]
* 100798342: transcription factor-like protein DPB-like isoform 3 [K04683]
* 100800599: uncharacterized protein LOC100800599 [K04683]
* HDA1 (100779296): histone deacetylase 19 isoform X1 [K06067; EC 3.5.1.98]
* HDA9 (100786705): histone deacetylase 19 [K06067; EC 3.5.1.98]
* HDA2 (100795375): histone deacetylase 19 [K06067; EC 3.5.1.98]
* HDA12 (100795845): histone deacetylase 9 isoform X3 [K06067; EC 3.5.1.98]
* HDA13 (100796727): histone deacetylase 9 isoform X1 [K06067; EC 3.5.1.98]
* HDA3 (100801159): histone deacetylase 6 isoform X2 [K06067; EC 3.5.1.98]
* HDA11 (100804681): histone deacetylase 19 isoform X1 [K06067; EC 3.5.1.98]
* HDA7 (100807923): histone deacetylase 6 [K06067; EC 3.5.1.98]
* HDA16 (100819221): histone deacetylase 6 [K06067; EC 3.5.1.98]
* 100305945: uncharacterized protein LOC100305945 [K06689; EC 2.3.2.23]
* 100499741: uncharacterized protein LOC100499741 [K06689; EC 2.3.2.23]
* 100499824: ubiquitin-conjugating enzyme E2 [K06689; EC 2.3.2.23]
* 100499891: uncharacterized protein LOC100499891 [K06689; EC 2.3.2.23]
* 100500665: uncharacterized protein LOC100500665 [K06689; EC 2.3.2.23]
* 100527105: putative ubiquitin-conjugating enzyme E2 [K06689; EC 2.3.2.23]
* 100777678: ubiquitin-conjugating enzyme E2-17 kDa [K06689; EC 2.3.2.23]
* 100783492: ubiquitin-conjugating enzyme E2-17 kDa [K06689; EC 2.3.2.23]
* 100787053: ubiquitin-conjugating enzyme E2 28 [K06689; EC 2.3.2.23]
* 100788548: ubiquitin-conjugating enzyme E2-17 kDa isoform X2 [K06689; EC 2.3.2.23]
* 100789422: ubiquitin-conjugating enzyme E2-17 kDa isoform X2 [K06689; EC 2.3.2.23]
* 100790317: ubiquitin-conjugating enzyme E2-17 kDa isoform X2 [K06689; EC 2.3.2.23]
* 100802703: ubiquitin-conjugating enzyme E2 28 [K06689; EC 2.3.2.23]
* 100805577: ubiquitin-conjugating enzyme E2 10 [K06689; EC 2.3.2.23]
* 100806349: uncharacterized protein LOC100806349 [K06689; EC 2.3.2.23]
* 100809895: ubiquitin-conjugating enzyme E2 10 isoform X2 [K06689; EC 2.3.2.23]
* 100817810: ubiquitin-conjugating enzyme E2-17 kDa [K06689; EC 2.3.2.23]
* 100818920: ubiquitin-conjugating enzyme E2-17 kDa [K06689; EC 2.3.2.23]
* 547652: ubiquitin-conjugation enzyme [K06689; EC 2.3.2.23]
* SPY1 (100776844): probable UDP-N-acetylglucosamine--peptide N-acetylglucosaminyltransferase SPINDLY-like [K09667; EC 2.4.1.255]
* 100779014: probable UDP-N-acetylglucosamine--peptide N-acetylglucosaminyltransferase SPINDLY isoform X3 [K09667; EC 2.4.1.255]
* 100785784: probable UDP-N-acetylglucosamine--peptide N-acetylglucosaminyltransferase SPINDLY [K09667; EC 2.4.1.255]
* 100798815: probable UDP-N-acetylglucosamine--peptide N-acetylglucosaminyltransferase SEC [K09667; EC 2.4.1.255]
* 100806661: probable UDP-N-acetylglucosamine--peptide N-acetylglucosaminyltransferase SEC [K09667; EC 2.4.1.255]
* 100807843: probable UDP-N-acetylglucosamine--peptide N-acetylglucosaminyltransferase SPINDLY isoform X1 [K09667; EC 2.4.1.255]
* 100776547: putative E3 ubiquitin-protein ligase RING1a [K10695; EC 2.3.2.27]
* 100801738: putative E3 ubiquitin-protein ligase RING1a isoform X1 [K10695; EC 2.3.2.27]
* 100801911: putative E3 ubiquitin-protein ligase RING1a [K10695; EC 2.3.2.27]
* 100819311: putative E3 ubiquitin-protein ligase RING1a isoform X1 [K10695; EC 2.3.2.27]
* 102666848: putative E3 ubiquitin-protein ligase RING1b [K10695; EC 2.3.2.27]
* 100127416: MSI1 [K10752]
* 100779302: WD-40 repeat-containing protein MSI4 [K10752]
* FVE (100781408): WD-40 repeat-containing protein MSI4-like [K10752]
* 100786023: WD-40 repeat-containing protein MSI4 [K10752]
* 100791834: WD-40 repeat-containing protein MSI2-like [K10752]
* 100796217: WD-40 repeat-containing protein MSI1 [K10752]
* 100796979: WD-40 repeat-containing protein MSI4 [K10752]
* 100799018: WD-40 repeat-containing protein MSI3 [K10752]
* 100795451: histone-lysine N-methyltransferase EZA1 [K11430; EC 2.1.1.356]
* 100808730: histone-lysine N-methyltransferase EZA1 isoform X4 [K11430; EC 2.1.1.356]
* 100809840: histone-lysine N-methyltransferase CLF [K11430; EC 2.1.1.356]
* 100127417: FIE [K11462]
* 100785120: polycomb group protein FIE1 [K11462]
* 100791821: polycomb group protein FIE1 [K11462]
* 100795288: polycomb group protein FIE1 isoform X1 [K11462]
* 100779365: WD repeat-containing protein LWD1 [K11805]
* 100782785: protein TRANSPARENT TESTA GLABRA 1 [K11805]
* 100804923: protein TRANSPARENT TESTA GLABRA 1 [K11805]
* 100818850: WD repeat-containing protein LWD1 [K11805]
* 100337654: ubiquitin C-terminal hydrolase 13 isoform X1 [K11838; EC 3.4.19.12]
* 100337655: ubiquitin specific protease 12 [K11838; EC 3.4.19.12]
* 100778442: ubiquitin C-terminal hydrolase 12 isoform X1 [K11838; EC 3.4.19.12]
* 100781560: ubiquitin C-terminal hydrolase 13 isoform X1 [K11838; EC 3.4.19.12]
* 100800328: ubiquitin C-terminal hydrolase 12 [K11838; EC 3.4.19.12]
* 100810922: ubiquitin C-terminal hydrolase 12 isoform X1 [K11838; EC 3.4.19.12]
* 100776156: ubiquitin carboxyl-terminal hydrolase 2 [K11844; EC 3.4.19.12]
* 100780952: ubiquitin carboxyl-terminal hydrolase 2 [K11844; EC 3.4.19.12]
* 100775525: uncharacterized protein LOC100775525 isoform X1 [K14827]
* 100796115: uncharacterized protein LOC100796115 isoform X1 [K14827]
* 102662622: uncharacterized protein LOC102662622 [K14827]
* 100785519: COMPASS-like H3K4 histone methylase component WDR5A [K14963]
* 100794027: COMPASS-like H3K4 histone methylase component WDR5B [K14963]
* 100795103: COMPASS-like H3K4 histone methylase component WDR5B [K14963]
* 100798080: COMPASS-like H3K4 histone methylase component WDR5A [K14963]

Name of this pathway: Polycomb repressive complex - Glycine max (soybean)
KEGG pathway gmx03083
Class: Genetic Information Processing > Chromosome
